# Glycolysis / Gluconeogenesis - Selaginella moellendorffii
KEGG pathway smo00010
Organism: Selaginella moellendorffii (Eukaryotes > Plants > other Vascular plants > Ferns)
Derived from the reference map by orthology, which does not show that the pathway is active here.
Class: Metabolism > Carbohydrate metabolism

Glycolysis is the process of converting glucose into pyruvate and generating small amounts of ATP (energy) and NADH (reducing power). It is a central pathway that produces important precursor metabolites: six-carbon compounds of glucose-6P and fructose-6P and three-carbon compounds of glycerone-P, glyceraldehyde-3P, glycerate-3P, phosphoenolpyruvate, and pyruvate. Acetyl-CoA, another important precursor metabolite, is produced by oxidative decarboxylation of pyruvate. When the enzyme genes of this pathway are examined in completely sequenced genomes, the reaction steps of three-carbon compounds from glycerone-P to pyruvate form a conserved core module, which is found in almost all organisms and which sometimes contains operon structures in bacterial genomes. Gluconeogenesis is a synthesis pathway of glucose from noncarbohydrate precursors. It is essentially a reversal of glycolysis with minor variations of alternative paths.

Glycolysis (Embden-Meyerhof pathway), glucose => pyruvate (module M00001, complete in this genome):
1. alpha-D-Glucose => alpha-D-Glucose 6-phosphate. ATP + alpha-D-Glucose <=> ADP + alpha-D-Glucose 6-phosphate (R01786, EC 2.7.1.1). Catalysed by hexokinase: SELMODRAFT_117919, SELMODRAFT_150326, SELMODRAFT_231902, SELMODRAFT_232972, SELMODRAFT_234446, SELMODRAFT_269299, SELMODRAFT_269350, SELMODRAFT_441916.
2. alpha-D-Glucose 6-phosphate <=> D-Fructose 6-phosphate (R13199, EC 5.3.1.9). Catalysed by glucose-6-phosphate isomerase: SELMODRAFT_104526, SELMODRAFT_108783, SELMODRAFT_147101, SELMODRAFT_409075, SELMODRAFT_89539.
3. D-Fructose 6-phosphate => D-Fructose 1,6-bisphosphate. ATP + D-Fructose 6-phosphate <=> ADP + D-Fructose 1,6-bisphosphate (R00756, EC 2.7.1.11). Catalysed by 6-phosphofructokinase 1: SELMODRAFT_100675, SELMODRAFT_138352, SELMODRAFT_146031, SELMODRAFT_150344, SELMODRAFT_176350, SELMODRAFT_178124, SELMODRAFT_187341, SELMODRAFT_438337.
4. D-Fructose 1,6-bisphosphate <=> Glycerone phosphate + D-Glyceraldehyde 3-phosphate (R01068, EC 4.1.2.13). Catalysed by fructose-bisphosphate aldolase, class I: SELMODRAFT_176914, SELMODRAFT_227983, SELMODRAFT_231316, SELMODRAFT_267384, SELMODRAFT_425653.
5. Glycerone phosphate <=> D-Glyceraldehyde 3-phosphate. D-Glyceraldehyde 3-phosphate <=> Glycerone phosphate (R01015, EC 5.3.1.1). Catalysed by triosephosphate isomerase (TIM): SELMODRAFT_157971, SELMODRAFT_447410, SELMODRAFT_73442, SELMODRAFT_87313.
6. D-Glyceraldehyde 3-phosphate <=> 3-Phospho-D-glyceroyl phosphate. D-Glyceraldehyde 3-phosphate + Orthophosphate + NAD+ <=> 3-Phospho-D-glyceroyl phosphate + NADH + H+ (R01061, EC 1.2.1.12). Catalysed by glyceraldehyde 3-phosphate dehydrogenase (phosphorylating): SELMODRAFT_169833, SELMODRAFT_175430, SELMODRAFT_234134, SELMODRAFT_439282.
7. 3-Phospho-D-glyceroyl phosphate <=> 3-Phospho-D-glycerate. ATP + 3-Phospho-D-glycerate <=> ADP + 3-Phospho-D-glyceroyl phosphate (R01512, EC 2.7.2.3). Catalysed by phosphoglycerate kinase: SELMODRAFT_107116, SELMODRAFT_231942, SELMODRAFT_267533, SELMODRAFT_438792, SELMODRAFT_442818, SELMODRAFT_96742.
8. 3-Phospho-D-glycerate <=> 2-Phospho-D-glycerate. 2-Phospho-D-glycerate <=> 3-Phospho-D-glycerate (R01518, EC 5.4.2.11, 5.4.2.12). Catalysed by 2,3-bisphosphoglycerate-dependent phosphoglycerate mutase: SELMODRAFT_104487, SELMODRAFT_89377; 2,3-bisphosphoglycerate-independent phosphoglycerate mutase: SELMODRAFT_268877, SELMODRAFT_98756.
9. 2-Phospho-D-glycerate <=> Phosphoenolpyruvate. 2-Phospho-D-glycerate <=> Phosphoenolpyruvate + H2O (R00658, EC 4.2.1.11). Catalysed by enolase 1/2/3: SELMODRAFT_120189, SELMODRAFT_165356, SELMODRAFT_167539, SELMODRAFT_231966, SELMODRAFT_78644, SELMODRAFT_96269.
10. Phosphoenolpyruvate => Pyruvate. ATP + Pyruvate <=> ADP + Phosphoenolpyruvate (R00200, EC 2.7.1.40). Catalysed by pyruvate kinase: SELMODRAFT_112650, SELMODRAFT_116243, SELMODRAFT_134716, SELMODRAFT_139314, SELMODRAFT_140876, SELMODRAFT_167228, SELMODRAFT_171246, SELMODRAFT_180610, SELMODRAFT_181628, SELMODRAFT_231516, SELMODRAFT_234345, SELMODRAFT_234443, SELMODRAFT_404685, SELMODRAFT_428921.

Gluconeogenesis, oxaloacetate => fructose-6P (module M00003, complete in this genome):
1. Oxaloacetate => Phosphoenolpyruvate. ATP + Oxaloacetate <=> ADP + Phosphoenolpyruvate + CO2 (R00341, EC 4.1.1.49). Catalysed by phosphoenolpyruvate carboxykinase (ATP): SELMODRAFT_142633, SELMODRAFT_272074.
2. Phosphoenolpyruvate <=> 2-Phospho-D-glycerate. Reaction R00658 (SELMODRAFT_120189, SELMODRAFT_165356, SELMODRAFT_167539, SELMODRAFT_231966, SELMODRAFT_78644, SELMODRAFT_96269), as in step 9 of module M00001.
3. 2-Phospho-D-glycerate <=> 3-Phospho-D-glycerate. Reaction R01518 (SELMODRAFT_104487, SELMODRAFT_89377, SELMODRAFT_268877, SELMODRAFT_98756), as in step 8 of module M00001.
4. 3-Phospho-D-glycerate <=> 3-Phospho-D-glyceroyl phosphate. Reaction R01512 (SELMODRAFT_107116, SELMODRAFT_231942, SELMODRAFT_267533, SELMODRAFT_438792, SELMODRAFT_442818, SELMODRAFT_96742), as in step 7 of module M00001.
5. 3-Phospho-D-glyceroyl phosphate <=> D-Glyceraldehyde 3-phosphate. Reaction R01061 (SELMODRAFT_169833, SELMODRAFT_175430, SELMODRAFT_234134, SELMODRAFT_439282), as in step 6 of module M00001.
6. D-Glyceraldehyde 3-phosphate <=> Glycerone phosphate. Reaction R01015 (SELMODRAFT_157971, SELMODRAFT_447410, SELMODRAFT_73442, SELMODRAFT_87313), as in step 5 of module M00001.
7. Glycerone phosphate + D-Glyceraldehyde 3-phosphate <=> D-Fructose 1,6-bisphosphate. Reaction R01068 (SELMODRAFT_176914, SELMODRAFT_227983, SELMODRAFT_231316, SELMODRAFT_267384, SELMODRAFT_425653), as in step 4 of module M00001.
8. D-Fructose 1,6-bisphosphate => D-Fructose 6-phosphate. D-Fructose 1,6-bisphosphate + H2O <=> D-Fructose 6-phosphate + Orthophosphate (R00762, EC 3.1.3.11). Catalysed by fructose-1,6-bisphosphatase I: SELMODRAFT_102526, SELMODRAFT_106738, SELMODRAFT_174833, SELMODRAFT_175079, SELMODRAFT_232133, SELMODRAFT_233607, SELMODRAFT_270139, SELMODRAFT_272310, SELMODRAFT_76003.

Pyruvate oxidation, pyruvate => acetyl-CoA (module M00307, complete in this genome):
1. Pyruvate + Thiamin diphosphate => 2-(alpha-Hydroxyethyl)thiamine diphosphate. Pyruvate + Thiamin diphosphate <=> 2-(alpha-Hydroxyethyl)thiamine diphosphate + CO2 (R00014, EC 1.2.4.1, 4.1.1.1). Catalysed by pyruvate dehydrogenase E1 component subunit alpha: SELMODRAFT_149464, SELMODRAFT_227859, SELMODRAFT_404036, SELMODRAFT_404383, SELMODRAFT_426604, SELMODRAFT_96403, SELMODRAFT_97821; pyruvate dehydrogenase E1 component subunit beta: SELMODRAFT_111224, SELMODRAFT_153433, SELMODRAFT_230614, SELMODRAFT_268056, SELMODRAFT_419340, SELMODRAFT_424423, SELMODRAFT_424462, SELMODRAFT_446265; pyruvate decarboxylase: SELMODRAFT_101858, SELMODRAFT_157772, SELMODRAFT_160305, SELMODRAFT_406669, SELMODRAFT_417071, SELMODRAFT_80644.
2. 2-(alpha-Hydroxyethyl)thiamine diphosphate + Enzyme N6-(lipoyl)lysine <=> [Dihydrolipoyllysine-residue acetyltransferase] S-acetyldihydrolipoyllysine + Thiamin diphosphate (R03270, EC 1.2.4.1). Catalysed by pyruvate dehydrogenase E1 component subunit alpha: SELMODRAFT_149464, SELMODRAFT_227859, SELMODRAFT_404036, SELMODRAFT_404383, SELMODRAFT_426604, SELMODRAFT_96403, SELMODRAFT_97821; pyruvate dehydrogenase E1 component subunit beta: SELMODRAFT_111224, SELMODRAFT_153433, SELMODRAFT_230614, SELMODRAFT_268056, SELMODRAFT_419340, SELMODRAFT_424423, SELMODRAFT_424462, SELMODRAFT_446265.
3. [Dihydrolipoyllysine-residue acetyltransferase] S-acetyldihydrolipoyllysine <=> Acetyl-CoA + Enzyme N6-(dihydrolipoyl)lysine. Acetyl-CoA + Enzyme N6-(dihydrolipoyl)lysine <=> CoA + [Dihydrolipoyllysine-residue acetyltransferase] S-acetyldihydrolipoyllysine (R02569, EC 2.3.1.12). Catalysed by pyruvate dehydrogenase E2 component (dihydrolipoyllysine-residue acetyltransferase): SELMODRAFT_105711, SELMODRAFT_121442, SELMODRAFT_227145, SELMODRAFT_228982, SELMODRAFT_77384, SELMODRAFT_94277, SELMODRAFT_99356.
  Alternative to steps 1-3: Pyruvate => Acetyl-CoA. Pyruvate + CoA + NAD+ <=> Acetyl-CoA + CO2 + NADH + H+ (R00209, EC 1.2.1.104). Catalysed by pyruvate dehydrogenase E1 component subunit alpha: SELMODRAFT_149464, SELMODRAFT_227859, SELMODRAFT_404036, SELMODRAFT_404383, SELMODRAFT_426604, SELMODRAFT_96403, SELMODRAFT_97821; pyruvate dehydrogenase E1 component subunit beta: SELMODRAFT_111224, SELMODRAFT_153433, SELMODRAFT_230614, SELMODRAFT_268056, SELMODRAFT_419340, SELMODRAFT_424423, SELMODRAFT_424462, SELMODRAFT_446265; dihydrolipoyl dehydrogenase: SELMODRAFT_116004, SELMODRAFT_134914, SELMODRAFT_270051, SELMODRAFT_445122; pyruvate dehydrogenase E2 component (dihydrolipoyllysine-residue acetyltransferase): SELMODRAFT_105711, SELMODRAFT_121442, SELMODRAFT_227145, SELMODRAFT_228982, SELMODRAFT_77384, SELMODRAFT_94277, SELMODRAFT_99356.
4. Enzyme N6-(dihydrolipoyl)lysine <=> Enzyme N6-(lipoyl)lysine. Enzyme N6-(dihydrolipoyl)lysine + NAD+ <=> Enzyme N6-(lipoyl)lysine + NADH + H+ (R07618, EC 1.8.1.4). Catalysed by dihydrolipoyl dehydrogenase: SELMODRAFT_116004, SELMODRAFT_134914, SELMODRAFT_270051, SELMODRAFT_445122.

Further reactions:
  alpha-D-Glucose <=> beta-D-Glucose (R01602, EC 5.1.3.3). Catalysed by aldose 1-epimerase: SELMODRAFT_129964, SELMODRAFT_142651, SELMODRAFT_159754, SELMODRAFT_230384.
  beta-D-Glucose => beta-D-Glucose 6-phosphate. ATP + beta-D-Glucose <=> ADP + beta-D-Glucose 6-phosphate (R01600, EC 2.7.1.1). Catalysed by hexokinase: SELMODRAFT_117919, SELMODRAFT_150326, SELMODRAFT_231902, SELMODRAFT_232972, SELMODRAFT_234446, SELMODRAFT_269299, SELMODRAFT_269350, SELMODRAFT_441916.
  alpha-D-Glucose 6-phosphate <=> beta-D-Glucose 6-phosphate (R02739, EC 5.1.3.15, 5.3.1.9). Catalysed by glucose-6-phosphate 1-epimerase: SELMODRAFT_135984, SELMODRAFT_166129, SELMODRAFT_235298, SELMODRAFT_267799; glucose-6-phosphate isomerase: SELMODRAFT_104526, SELMODRAFT_108783, SELMODRAFT_147101, SELMODRAFT_409075, SELMODRAFT_89539.
  alpha-D-Glucose 6-phosphate <=> beta-D-Fructose 6-phosphate (R02740, EC 5.3.1.9). Catalysed by glucose-6-phosphate isomerase: SELMODRAFT_104526, SELMODRAFT_108783, SELMODRAFT_147101, SELMODRAFT_409075, SELMODRAFT_89539.
  D-Fructose 6-phosphate <=> D-Fructose 1,6-bisphosphate. Diphosphate + D-Fructose 6-phosphate <=> Orthophosphate + D-Fructose 1,6-bisphosphate (R00764, EC 2.7.1.90). Catalysed by diphosphate-dependent phosphofructokinase: SELMODRAFT_108705, SELMODRAFT_171380, SELMODRAFT_234662, SELMODRAFT_234963.
  D-Glyceraldehyde 3-phosphate => 3-Phospho-D-glycerate. D-Glyceraldehyde 3-phosphate + NADP+ + H2O <=> 3-Phospho-D-glycerate + NADPH + H+ (R01058, EC 1.2.1.9). Catalysed by glyceraldehyde-3-phosphate dehydrogenase (NADP+): SELMODRAFT_112240, SELMODRAFT_114645, SELMODRAFT_232458, SELMODRAFT_232965, SELMODRAFT_270375, SELMODRAFT_271106, SELMODRAFT_408399, SELMODRAFT_75347, SELMODRAFT_77620, SELMODRAFT_79174, SELMODRAFT_80113, SELMODRAFT_95179.
  2,3-Bisphospho-D-glycerate => 2-Phospho-D-glycerate. 2,3-Bisphospho-D-glycerate + H2O <=> 2-Phospho-D-glycerate + Orthophosphate (R09532, EC 3.1.3.80). Catalysed by multiple inositol-polyphosphate phosphatase / 2,3-bisphosphoglycerate 3-phosphatase: SELMODRAFT_181288, SELMODRAFT_182070.
  Pyruvate <=> Phosphoenolpyruvate. ATP + Pyruvate + Orthophosphate <=> AMP + Phosphoenolpyruvate + Diphosphate (R00206, EC 2.7.9.1). Catalysed by pyruvate, orthophosphate dikinase: SELMODRAFT_147735, SELMODRAFT_230748.
  Acetate => Acetyl-CoA. ATP + Acetate + CoA <=> AMP + Diphosphate + Acetyl-CoA (R00235, EC 6.2.1.1). Catalysed by acetyl-CoA synthetase: SELMODRAFT_165668, SELMODRAFT_178197, SELMODRAFT_441669, SELMODRAFT_441876; acetate/butyrate---CoA ligase: SELMODRAFT_440085, SELMODRAFT_81559.
  2-(alpha-Hydroxyethyl)thiamine diphosphate => Acetaldehyde. Acetaldehyde + Thiamin diphosphate <=> 2-(alpha-Hydroxyethyl)thiamine diphosphate (R00755, EC 4.1.1.1). Catalysed by pyruvate decarboxylase: SELMODRAFT_101858, SELMODRAFT_157772, SELMODRAFT_160305, SELMODRAFT_406669, SELMODRAFT_417071, SELMODRAFT_80644.
  Acetaldehyde <=> Acetate. Acetaldehyde + NAD+ + H2O <=> Acetate + NADH + H+ (R00710, EC 1.2.1.3). Catalysed by aldehyde dehydrogenase (NAD+): SELMODRAFT_164447, SELMODRAFT_168397, SELMODRAFT_180171, SELMODRAFT_227647, SELMODRAFT_231526, SELMODRAFT_233128, SELMODRAFT_234195, SELMODRAFT_266598, SELMODRAFT_268146, SELMODRAFT_271300, SELMODRAFT_446800; aldehyde dehydrogenase family 7 member A1: SELMODRAFT_164276, SELMODRAFT_230941.
  (S)-Lactate <=> Pyruvate. (S)-Lactate + NAD+ <=> Pyruvate + NADH + H+ (R00703, EC 1.1.1.27). Catalysed by L-lactate dehydrogenase: SELMODRAFT_236713, SELMODRAFT_405919, SELMODRAFT_447483, SELMODRAFT_92401.
  Ethanol <=> Acetaldehyde. Ethanol + NADP+ <=> Acetaldehyde + NADPH + H+ (R00746, EC 1.1.1.2). Catalysed by alcohol dehydrogenase (NADP+): SELMODRAFT_116400, SELMODRAFT_141212, SELMODRAFT_148055, SELMODRAFT_159380, SELMODRAFT_187317, SELMODRAFT_270969, SELMODRAFT_429709, SELMODRAFT_441624, SELMODRAFT_78063, SELMODRAFT_85149, SELMODRAFT_86363.
  Ethanol <=> Acetaldehyde. Ethanol + NAD+ <=> Acetaldehyde + NADH + H+ (R00754, EC 1.1.1.1). Catalysed by S-(hydroxymethyl)glutathione dehydrogenase / alcohol dehydrogenase: SELMODRAFT_109935, SELMODRAFT_118490, SELMODRAFT_149322, SELMODRAFT_164856, SELMODRAFT_171901, SELMODRAFT_236308; alcohol dehydrogenase class-P: SELMODRAFT_145705, SELMODRAFT_175237, SELMODRAFT_232628, SELMODRAFT_236309, SELMODRAFT_412432, SELMODRAFT_412976, SELMODRAFT_89583.
  D-Glucose 1-phosphate <=> alpha-D-Glucose 6-phosphate (R00959, EC 5.4.2.2). Catalysed by phosphoglucomutase: SELMODRAFT_269569, SELMODRAFT_270074, SELMODRAFT_81154, SELMODRAFT_86058.

Modules complete in this genome:
  Glycolysis, core module involving three-carbon compounds (M00002)
  Gluconeogenesis, oxaloacetate => fructose-6P (M00003)
  Glycolysis (Embden-Meyerhof pathway), glucose => pyruvate (M00001)
  Pyruvate oxidation, pyruvate => acetyl-CoA (M00307)
